Organism: Labilibaculum antarcticum SPP2, genome GCF_002356295.1 (Bacteroidota); 12 of 21 orthologous groups of one pathway present.

- SUI1, Translation initiation factor 1 (eIF-1/SUI1) (COG0023): ALGA_RS18105 (WP_096431608.1, 111 aa)
- TufA, Translation elongation factor EF-Tu, a GTPase (COG0050): ALGA_RS13250 (WP_096429747.1, 395 aa)
- Pth, Peptidyl-tRNA hydrolase (COG0193; EC 3.1.1.29): ALGA_RS05565 (WP_231706066.1, 217 aa)
  an N-acyl-L-alpha-aminoacyl-tRNA + H2O = an N-acyl-L-amino acid + a tRNA + H(+)
- PrfA, Protein chain release factor RF1 (COG0216): ALGA_RS11100 (WP_096429367.1, 361 aa)
- Efp, Translation elongation factor P (EF-P)/translation initiation factor 5A (eIF-5A) (COG0231): ALGA_RS07500 (WP_096428738.1, 189 aa)
- Tsf, Translation elongation factor EF-Ts (COG0264): ALGA_RS07665 (WP_096428767.1, 274 aa)
- InfC, Translation initiation factor IF-3 (COG0290): ALGA_RS02925 (WP_096427876.1, 184 aa)
- InfA, Translation initiation factor IF-1 (COG0361): ALGA_RS05795 (WP_054714084.1, 73 aa)
- FusA, Translation elongation factor EF-G, a GTPase (COG0480): ALGA_RS05915 (WP_096428450.1, 704 aa), ALGA_RS05930 (WP_096428453.1, 718 aa)
- InfB, Translation initiation factor IF-2, a GTPase (COG0532): ALGA_RS10360 (WP_096429246.1, 1019 aa)
- PrfB, Protein chain release factor PrfB (COG1186): ALGA_RS07155 (WP_145957582.1, 365 aa), ALGA_RS21620 (WP_096432894.1, 138 aa)
- PrfC, Peptide chain release factor RF-3 (COG4108): ALGA_RS01495 (WP_096427614.1, 524 aa)
Not found in this genome: SUI2 (COG1093), GCD2 (COG1184), eRF1 (COG1503), GCD7 (COG1601), TIF6 (COG1976), EFB1 (COG2092), SelB (COG3276), TEF1 (COG5256), GCD11 (COG5257)

Pathway or system: Translation factors.
